L-homocysteine biosynthesis in Tamilnaduibacter salinus

Class: Amino-acid biosynthesis. Proteins placed by automatic annotation (unreviewed entries).

Sub-pathway: L-homocysteine from S-adenosyl-L-homocysteine
Step 1 of 1: adenosylhomocysteinase (EC 3.13.2.1). Genes: ahcY (CF392_09240, A0A2A2I465)
  S-adenosyl-L-homocysteine + H2O = L-homocysteine + adenosine [RHEA:21708]
